Pyrroloquinoline quinone biosynthesis in Hydrocarboniphaga effusa AP103

Class: Cofactor biosynthesis. Proteins placed by automatic annotation (unreviewed entries).

Member: pyrroloquinoline-quinone synthase (EC 1.3.3.11). Genes: pqqC (WQQ_25600, I8T5K4)
  6-(2-amino-2-carboxyethyl)-7,8-dioxo-1,2,3,4,7,8-hexahydroquinoline-2,4-dicarboxylate + 3 O2 = pyrroloquinoline quinone + 2 H2O2 + 2 H2O + H(+) [RHEA:10692]
Member: PqqA peptide cyclase (EC 1.21.98.4). Genes: pqqE (WQQ_25580, I8HZH4)
  [PQQ precursor protein] + S-adenosyl-L-methionine = E-Y cross-linked-[PQQ precursor protein] + 5'-deoxyadenosine + L-methionine + H(+) [RHEA:56836]
Other members. Genes: pqqB (WQQ_25610, I7ZAW6), pqqD (WQQ_25590, I7ZBH5), pqqA (WQQ_25620, I8T511)
